One subsystem of EMBL GEMs Pseudooceanicola marinus CECT 7751, a genome-scale metabolic model of Pseudooceanicola marinus CECT 7751: 8 reactions and 5 genes.
The model file names no subsystems; reactions are grouped by the subsystem or pathway that their identifiers have in BiGG, VMH, KEGG or MetaCyc, so a group may be only a fragment of its pathway.

1. 4 hydroxyphenylacetate 3 monooxygenase FADH2, EC 1.14.14.9
   FADH2 + O2 + 4-Hydroxyphenylacetate → FAD + H2O + 3-4-Dihydroxyphenylacetate  (cytosol)
   Genes: WP_085887115.1

2. 3 4 dihydroxyphenylacetate 2 3 dioxygenase, EC 1.13.11.15
   O2 + 3-4-Dihydroxyphenylacetate → H+ + 2-Hydroxy-5-carboxymethylmuconate-Semialdehyde  (cytosol)

3. 4 carboxy 2 hydroxymuconate 6 semialdehyde dehydrogenase, EC 1.2.1.60
   H2O + NAD+ + 2-Hydroxy-5-carboxymethylmuconate-Semialdehyde → 2 H+ + NADH + 5-Carboxymethyl-2-hydroxymuconate  (cytosol)

4. 5 carboxymethyl 2 hydroxymuconate delta isomerase, EC 5.3.3.10
   5-Carboxymethyl-2-hydroxymuconate → 5-Carboxy-2-oxohept-3-enedioate  (cytosol)

5. 5 carboxy 2 oxohept 3 enedioate decarboxylation
   H+ + 5-Carboxy-2-oxohept-3-enedioate → CO2 + 2-Hydroxyhepta-2-4-dienedioate  (cytosol)
   Genes: WP_085887681.1

6. 2hh24dd hydratase
   H2O + 2-Hydroxyhepta-2-4-dienedioate → 4-Hydroxy-2-ketopimelate  (cytosol)
   Genes: WP_085887714.1

7. 4h2kpi Lyase, EC 4.1.2.52
   4-Hydroxy-2-ketopimelate → Pyruvate + Succinic semialdehyde  (cytosol)
   Genes: WP_085887717.1

8. 4 hydroxyphenylacetate 3 monooxygenase nadh, EC 1.14.14.9
   H+ + NADH + O2 + 4-Hydroxyphenylacetate → H2O + NAD+ + 3-4-Dihydroxyphenylacetate  (cytosol)
   Genes: WP_085887115.1 or WP_085887118.1

Subsystem: 4 hydroxyphenylacetate catabolism